# D-Allulose Degradation (PW412589)

Organism: Escherichia coli (strain 55989 / EAEC)
Category: Metabolic
Propagated by homology from PW000825

## Summary
D-allose can be used as source of carbon for E.coli. D-allose is imported into E.coli by D-allose ABC transporter without phosphorylation. Allose-6-phosphate isomerase and allulose-6-phosphate 3-epimerase catalyze the remaining reactions resulting in D-allulose 6 phosphate and Beta-D-fructofuranose 6-phosphate respectively. Once Beta D fructofuranose 6-phosphate is synthesized, it can be used in the glycolysis and pyruvatedehydrogenase pathway.

## Compounds and other labels in the diagram
aldehydo-D-allose 6-phosphate; D-allopyranose; D-allulose 6-phosphate; Protein; β-D-fructofuranose 6-phosphate